Protein biosynthesis > ribosome biogenesis > small ribosomal subunit (SSU) > SSU proteome > component RPS8
Durio zibethinus, MapMan bin assignment (PLAZA 5.0)

Identifier: 17.1.3.1.9
Parent bin: Protein biosynthesis > ribosome biogenesis > small ribosomal subunit (SSU) > SSU proteome

Genes assigned to this bin (6):
- Duzib138G1262
- Duzib170G0756
- Duzib211G0064
- Duzib213G0601
- Duzib268G0881
- Duzib268G1142
